L-homocysteine biosynthesis in Tabrizicola piscis

Class: Amino-acid biosynthesis. Proteins placed by automatic annotation (unreviewed entries).

Sub-pathway: L-homocysteine from S-adenosyl-L-homocysteine
Step 1 of 1: adenosylhomocysteinase (EC 3.13.2.1). Genes: ahcY (EI545_11545, A0A3S8U7B9)
  S-adenosyl-L-homocysteine + H2O = L-homocysteine + adenosine [RHEA:21708]
